Cops3
Organism: Rattus norvegicus (translated from human by orthology)
Evidence: text mining, prediction, high-throughput screens or automatic expansion of pathway diagrams; not curated as such by hand
Identifier: Q68FW9
Protein name: COP9 signalosome complex subunit 3

Text-mined or predicted regulation:
- Transcription factors without a cited paper, each regulates transcription of Cops3: A0A8I5ZMQ8, E2f4, Ets1, Fos, Gata3, Tfap2c [PAZAR, DoRothEA confidence D]; A0A8I5ZPH2, A6JMJ5 [ReMap, DoRothEA confidence D]; Myc [RegNetwork, TRED, DoRothEA confidence D]